Pathway: Cysteine and methionine metabolism - Pseudomonas vesperimontis
KEGG pathway pvq00270
Organism: Pseudomonas vesperimontis (Prokaryotes > Bacteria > other Gammaproteobacteria > Pseudomonas)
Derived from the reference map by orthology, which does not show that the pathway is active here.
Only part of this genome's gene assignments is listed here.
Class: Metabolism > Amino acid metabolism

[Methionine degradation (module M00035, partly present)]
1) L-Methionine => S-Adenosyl-L-methionine. Orthophosphate + Diphosphate + S-Adenosyl-L-methionine <=> ATP + L-Methionine + H2O (R00177, EC 2.5.1.6). Catalysed by S-adenosylmethionine synthetase: metK (WOB24_16190).
2) S-Adenosyl-L-methionine => S-Adenosyl-L-homocysteine. Reaction R04858.
3) S-Adenosyl-L-homocysteine => L-Homocysteine. S-Adenosyl-L-homocysteine + H2O <=> Adenosine + L-Homocysteine (R00192, EC 3.13.2.1). Catalysed by adenosylhomocysteinase: ahcY (WOB24_16215).
4) L-Serine + L-Homocysteine => L-Cystathionine. Reaction R01290.

[Further reactions]
* S-Methyl-5-thio-D-ribose 1-phosphate <=> S-Methyl-5-thio-D-ribulose 1-phosphate (R04420, EC 5.3.1.23). Catalysed by methylthioribose-1-phosphate isomerase: mtnA (WOB24_11950).
* 4-Phospho-L-aspartate => L-Aspartate 4-semialdehyde. L-Aspartate 4-semialdehyde + Orthophosphate + NADP+ <=> 4-Phospho-L-aspartate + NADPH + H+ (R02291, EC 1.2.1.11). Catalysed by aspartate-semialdehyde dehydrogenase: asd (WOB24_06605).
* L-Homocysteine => L-Methionine. 5-Methyltetrahydropteroyltri-L-glutamate + L-Homocysteine <=> Tetrahydropteroyltri-L-glutamate + L-Methionine (R04405, EC 2.1.1.14). Catalysed by 5-methyltetrahydropteroyltriglutamate--homocysteine methyltransferase: metE (WOB24_12835).
* L-Serine <=> O-Acetyl-L-serine. L-Serine + Acetyl-CoA <=> O-Acetyl-L-serine + CoA (R00586, EC 2.3.1.30). Catalysed by serine O-acetyltransferase: cysE (WOB24_13525).
* (S)-2-Aminobutanoate => gamma-L-Glutamyl-L-2-aminobutyrate. ATP + L-Glutamate + (S)-2-Aminobutanoate <=> ADP + Orthophosphate + gamma-L-Glutamyl-L-2-aminobutyrate (R10993, EC 6.3.2.2). Catalysed by glutamate---cysteine ligase: gshA (WOB24_16840).
* O-Phospho-L-serine <=> 3-Phosphonooxypyruvate. O-Phospho-L-serine + 2-Oxoglutarate <=> 3-Phosphonooxypyruvate + L-Glutamate (R04173, EC 2.6.1.52). Catalysed by phosphoserine aminotransferase: serC (WOB24_11940).
* O-Acetyl-L-serine => S-Sulfo-L-cysteine. O-Acetyl-L-serine + Thiosulfate <=> S-Sulfo-L-cysteine + Acetate (R03132, EC 2.5.1.144). Catalysed by S-sulfo-L-cysteine synthase (O-acetyl-L-serine-dependent): cysM (WOB24_11375).
